Roseitalea-porphyridii (paromita98/RECONSTRUCTION-OF-GENOME-SCALE-METABOLIC-MODEL): ceramide and sphingolipid recycling and degradation (yeast)
Organism: Roseitalea porphyridii
56 reactions and 16 genes.

- H2O + NADP + 2,5-Dioxopentanoate <-> 2 H+ + 2-Oxoglutarate + NADPH in the cytosol. 2,5-dioxopentanoate:NADP+ 5-oxidoreductase (EC 1.2.1.3, 1.1.1.70), encoded by NZ_CP036532_1_1265319_1264015 or NZ_CP036532_1_2038252_2039673 or NZ_CP036532_1_2249264_2247795 or NZ_CP036532_1_2904994_2906442 or NZ_CP036532_1_3110084_3108684 or NZ_CP036532_1_3247791_3246301 or NZ_CP036532_1_3283739_3282312 or NZ_CP036532_1_577726_579150 or NZ_CP036532_1_674118_675515 or NZ_CP036532_1_830655_829297.
- H2O + NAD + Acetaldehyde -> 2 H+ + NADH + Acetate in the cytosol. Acetaldehyde:NAD+ oxidoreductase (EC 1.2.1.3, 1.1.1.70), encoded by NZ_CP036532_1_1265328_1263973 or NZ_CP036532_1_2038273_2039709 or NZ_CP036532_1_2249264_2247795 or NZ_CP036532_1_2904994_2906442 or NZ_CP036532_1_3110084_3108684 or NZ_CP036532_1_3247791_3246301 or NZ_CP036532_1_3283718_3282306 or NZ_CP036532_1_577735_579153 or NZ_CP036532_1_674118_675515.
- 2 H+ + NADH + beta-Alanine <-> H2O + NAD + 3-Aminopropanal in the cytosol. 3-aminopropanal:NAD+ oxidoreductase (EC 1.2.1.3, 1.1.1.70), encoded by NZ_CP036532_1_1265328_1263973 or NZ_CP036532_1_2038273_2039709 or NZ_CP036532_1_2249264_2247795 or NZ_CP036532_1_2904994_2906442 or NZ_CP036532_1_3110084_3108684 or NZ_CP036532_1_3247791_3246301 or NZ_CP036532_1_3283718_3282306 or NZ_CP036532_1_577735_579153 or NZ_CP036532_1_674118_675515.
- ATP + CoA + Butyrate -> PPi + H+ + AMP + Butyryl-CoA in the cytosol. Butanoate:CoA ligase (AMP-forming) (EC 6.2.1.3), no gene assigned.
- ATP + CoA + Palmitate -> PPi + H+ + AMP + Palmitoyl-CoA in the cytosol. Palmitate:CoA ligase (AMP-forming) (EC 6.2.1.3), no gene assigned.
- H2O + NAD + D-Glyceraldehyde -> 2 H+ + NADH + Glycerate in the cytosol. D-Glyceraldehyde:NAD+ oxidoreductase (EC 1.2.1.3, 1.1.1.70), encoded by NZ_CP036532_1_1265319_1264015 or NZ_CP036532_1_2038252_2039673 or NZ_CP036532_1_2249264_2247795 or NZ_CP036532_1_2904994_2906442 or NZ_CP036532_1_3110084_3108684 or NZ_CP036532_1_3247791_3246301 or NZ_CP036532_1_3283739_3282312 or NZ_CP036532_1_577735_579153 or NZ_CP036532_1_674118_675515.
- H2O + NADP + 4-Aminobutanal -> 2 H+ + NADPH + GABA in the cytosol. 4-Aminobutyraldehyde:NAD+ oxidoreductase (EC 1.2.1.3, 1.1.1.70), encoded by NZ_CP036532_1_1265319_1264015 or NZ_CP036532_1_2038252_2039673 or NZ_CP036532_1_2249264_2247795 or NZ_CP036532_1_2904994_2906442 or NZ_CP036532_1_3110084_3108684 or NZ_CP036532_1_3247791_3246301 or NZ_CP036532_1_3283739_3282312 or NZ_CP036532_1_577735_579153 or NZ_CP036532_1_674118_675515.
- H2O + NAD + 4-Aminobutanal -> 2 H+ + NADH + GABA in the cytosol. 4-aminobutanal:NAD+ 1-oxidoreductase (EC 1.2.1.3, 1.1.1.70), encoded by NZ_CP036532_1_1265319_1264015 or NZ_CP036532_1_2038252_2039673 or NZ_CP036532_1_2249264_2247795 or NZ_CP036532_1_2904994_2906442 or NZ_CP036532_1_3110084_3108684 or NZ_CP036532_1_3247791_3246301 or NZ_CP036532_1_3283739_3282312 or NZ_CP036532_1_577735_579153 or NZ_CP036532_1_674118_675515.
- H2O + NAD + Indoleacetaldehyde <-> 2 H+ + NADH + Indoleacetate in the cytosol. Indole-3-acetaldehyde:NAD+ oxidoreductase (EC 1.2.1.3, 1.1.1.70), encoded by NZ_CP036532_1_1265319_1264015 or NZ_CP036532_1_2038252_2039673 or NZ_CP036532_1_2249264_2247795 or NZ_CP036532_1_2904994_2906442 or NZ_CP036532_1_3110084_3108684 or NZ_CP036532_1_3247791_3246301 or NZ_CP036532_1_3283739_3282312 or NZ_CP036532_1_577735_579153 or NZ_CP036532_1_674118_675515.
- H2O + NAD + 2-Propyn-1-al <-> 2 H+ + NADH + Propynoate in the cytosol. 2-Propyn-1-al:NAD+ oxidoreductase (EC 1.2.1.3, 1.1.1.70), encoded by NZ_CP036532_1_1265319_1264015 or NZ_CP036532_1_2038252_2039673 or NZ_CP036532_1_2249264_2247795 or NZ_CP036532_1_2904994_2906442 or NZ_CP036532_1_3110084_3108684 or NZ_CP036532_1_3247791_3246301 or NZ_CP036532_1_3283739_3282312 or NZ_CP036532_1_577735_579153 or NZ_CP036532_1_674118_675515.
- 2 H2O + NAD + Glucurone -> 3 H+ + NADH + D-Glucarate in the cytosol. D-Glucuronolactone:NAD+ oxidoreductase (EC 1.2.1.3, 1.1.1.70), encoded by NZ_CP036532_1_1265319_1264015 or NZ_CP036532_1_2038252_2039673 or NZ_CP036532_1_2249264_2247795 or NZ_CP036532_1_2904994_2906442 or NZ_CP036532_1_3110084_3108684 or NZ_CP036532_1_3247791_3246301 or NZ_CP036532_1_3283739_3282312 or NZ_CP036532_1_577735_579153 or NZ_CP036532_1_674118_675515.
- H2O + NAD + 4-Trimethylammoniobutanal <-> 2 H+ + NADH + gamma-butyrobetaine in the cytosol. 4-Trimethylammoniobutanal:NAD+ 1-oxidoreductase (EC 1.2.1.47), encoded by NZ_CP036532_1_1265301_1263973 or NZ_CP036532_1_2038252_2039673 or NZ_CP036532_1_2249264_2247795 or NZ_CP036532_1_2904994_2906442 or NZ_CP036532_1_3110084_3108684 or NZ_CP036532_1_3247791_3246301 or NZ_CP036532_1_3283718_3282306 or NZ_CP036532_1_577735_579153 or NZ_CP036532_1_674118_675515 or NZ_CP036532_1_830646_829276.
- H2O + NAD + Protocatechuatealdehyde <-> 2 H+ + NADH + Homoprotocatechuate in the cytosol. 3,4-Dihydroxyphenylacetaldehyde:NAD+ oxidoreductase (EC 1.2.1.3, 1.1.1.70), encoded by NZ_CP036532_1_1265328_1263973 or NZ_CP036532_1_2038273_2039709 or NZ_CP036532_1_2249264_2247795 or NZ_CP036532_1_2904994_2906442 or NZ_CP036532_1_3110084_3108684 or NZ_CP036532_1_3247791_3246301 or NZ_CP036532_1_3283739_3282312 or NZ_CP036532_1_577726_579150 or NZ_CP036532_1_674118_675515.
- H2O + NAD + 3-Oxo-2-methylpropanoate <-> 2 H+ + NADH + Methylmalonate in the cytosol. (S)-Methylmalonate semialdehyde:NAD+ oxidoreductase (EC 1.2.1.3, 1.1.1.70), encoded by NZ_CP036532_1_1265319_1264015 or NZ_CP036532_1_2038252_2039673 or NZ_CP036532_1_2249264_2247795 or NZ_CP036532_1_2904994_2906442 or NZ_CP036532_1_3110084_3108684 or NZ_CP036532_1_3247791_3246301 or NZ_CP036532_1_3283739_3282312 or NZ_CP036532_1_577735_579153 or NZ_CP036532_1_674118_675515.
- H2O + NAD + Imidazole acetaldehyde <-> 2 H+ + NADH + 4-Imidazoleacetate in the cytosol. Imidazole acetaldehyde:NAD+ oxidoreductase (EC 1.2.1.3, 1.1.1.70), encoded by NZ_CP036532_1_1265319_1264015 or NZ_CP036532_1_2038252_2039673 or NZ_CP036532_1_2249264_2247795 or NZ_CP036532_1_2904994_2906442 or NZ_CP036532_1_3110084_3108684 or NZ_CP036532_1_3247791_3246301 or NZ_CP036532_1_3283739_3282312 or NZ_CP036532_1_577735_579153 or NZ_CP036532_1_674118_675515.
- H2O + NAD + 3alpha,7alpha-Dihydroxy-5beta-cholestan-26-al <-> 2 H+ + NADH + 3alpha,7alpha-Dihydroxy-5beta-cholestanate in the cytosol. 3alpha,7alpha-Dihydroxy-5beta-cholestan-26-al:NAD+ oxidoreductase (EC 1.2.1.3, 1.1.1.70), encoded by NZ_CP036532_1_1265319_1264015 or NZ_CP036532_1_2038252_2039673 or NZ_CP036532_1_2249264_2247795 or NZ_CP036532_1_2904994_2906442 or NZ_CP036532_1_3110084_3108684 or NZ_CP036532_1_3247791_3246301 or NZ_CP036532_1_3283739_3282312 or NZ_CP036532_1_577735_579153 or NZ_CP036532_1_674118_675515.
- H2O + NAD + 3,4-Dihydroxymandelaldehyde <-> 2 H+ + NADH + Dihydroxymandelic acid in the cytosol. 3,4-Dihydroxymandelaldehyde:NAD+ oxidoreductase (EC 1.2.1.3, 1.1.1.70), encoded by NZ_CP036532_1_1265328_1263973 or NZ_CP036532_1_2038273_2039709 or NZ_CP036532_1_2249264_2247795 or NZ_CP036532_1_2904994_2906442 or NZ_CP036532_1_3110084_3108684 or NZ_CP036532_1_3247791_3246301 or NZ_CP036532_1_3283718_3282306 or NZ_CP036532_1_577735_579153 or NZ_CP036532_1_674118_675515.
- H2O + NAD + 3-Methoxy-4-hydroxyphenylglycolaldehyde <-> 2 H+ + NADH + Vanillylmandelic acid in the cytosol. 3-Methoxy-4-hydroxyphenylglycolaldehyde:NAD+ oxidoreductase (EC 1.2.1.3, 1.1.1.70), encoded by NZ_CP036532_1_1265328_1263973 or NZ_CP036532_1_2038273_2039709 or NZ_CP036532_1_2249264_2247795 or NZ_CP036532_1_2904994_2906442 or NZ_CP036532_1_3110084_3108684 or NZ_CP036532_1_3247791_3246301 or NZ_CP036532_1_3283718_3282306 or NZ_CP036532_1_577735_579153 or NZ_CP036532_1_674118_675515.
- H2O + NAD + 5-Hydroxyindoleacetaldehyde <-> 2 H+ + NADH + 5-Hydroxyindoleacetate in the cytosol. 5-Hydroxyindoleacetaldehyde:NAD+ oxidoreductase (EC 1.2.1.3, 1.1.1.70), encoded by NZ_CP036532_1_1265319_1264015 or NZ_CP036532_1_2038252_2039673 or NZ_CP036532_1_2249264_2247795 or NZ_CP036532_1_2904994_2906442 or NZ_CP036532_1_3110084_3108684 or NZ_CP036532_1_3247791_3246301 or NZ_CP036532_1_3283739_3282312 or NZ_CP036532_1_577735_579153 or NZ_CP036532_1_674118_675515.
- H2O + NAD + N4-Acetylaminobutanal <-> 2 H+ + NADH + 4-Acetamidobutanoate in the cytosol. N4-Acetylaminobutanal:NAD+ oxidoreductase (EC 1.2.1.3, 1.1.1.70), encoded by NZ_CP036532_1_1265319_1264015 or NZ_CP036532_1_2038252_2039673 or NZ_CP036532_1_2249264_2247795 or NZ_CP036532_1_2904994_2906442 or NZ_CP036532_1_3110084_3108684 or NZ_CP036532_1_3247791_3246301 or NZ_CP036532_1_3283739_3282312 or NZ_CP036532_1_577735_579153 or NZ_CP036532_1_674118_675515.
- H2O + NAD + 2-Chloroethanal <-> 2 H+ + NADH + Chloroacetic acid in the cytosol. Chloroacetaldehyde:NAD+ oxidoreductase (EC 1.2.1.3, 1.1.1.70), encoded by NZ_CP036532_1_1265319_1264015 or NZ_CP036532_1_2038252_2039673 or NZ_CP036532_1_2249264_2247795 or NZ_CP036532_1_2904994_2906442 or NZ_CP036532_1_3110084_3108684 or NZ_CP036532_1_3247791_3246301 or NZ_CP036532_1_3283739_3282312 or NZ_CP036532_1_577735_579153 or NZ_CP036532_1_674118_675515.
- H2O + NAD + Perillaldehyde <-> 2 H+ + NADH + Perillic acid in the cytosol. Aldehyde:NAD+ oxidoreductase (EC 1.2.1.3, 1.1.1.70), encoded by NZ_CP036532_1_1265319_1264015 or NZ_CP036532_1_2038252_2039673 or NZ_CP036532_1_2249264_2247795 or NZ_CP036532_1_2904994_2906442 or NZ_CP036532_1_3110084_3108684 or NZ_CP036532_1_3247791_3246301 or NZ_CP036532_1_3283739_3282312 or NZ_CP036532_1_577735_579153 or NZ_CP036532_1_674118_675515.
- ATP + CoA + fa1 -> PPi + AMP + fa1coa in the cytosol. FACOAL140(ISO) (EC 6.2.1.3), no gene assigned.
- ATP + CoA + fa4 -> PPi + AMP + fa4coa in the cytosol. FACOAL150(anteiso) (EC 6.2.1.3), no gene assigned.
- ATP + CoA + fa3 -> PPi + AMP + fa3coa in the cytosol. FACOAL150(ISO) (EC 6.2.1.3), no gene assigned.
- ATP + CoA + fa6 -> PPi + AMP + fa6coa in the cytosol. FACOAL160(ISO) (EC 6.2.1.3), no gene assigned.
- ATP + CoA + fa12 -> PPi + AMP + fa12coa in the cytosol. FACOAL170(anteiso) (EC 6.2.1.3), no gene assigned.
- ATP + CoA + fa11 -> PPi + AMP + fa11coa in the cytosol. FACOAL170(ISO) (EC 6.2.1.3), no gene assigned.
- ATP + CoA + Myristic acid -> PPi + H+ + AMP + Myristoyl-CoA in the cytosol. acyl-coenzyme A ligase (EC 6.2.1.3), no gene assigned.
- ATP [cytosol] + CoA [cytosol] + H+ [extracellular space] + Decanoate [extracellular space] -> PPi [cytosol] + 2 H+ [cytosol] + AMP [cytosol] + Decanoyl-CoA [cytosol]. fatty-acid-CoA ligase (decanoate transport via vectoral Co-A coupling) (EC 6.2.1.3), no gene assigned.
- ATP [cytosol] + CoA [cytosol] + H+ [extracellular space] + ddca [extracellular space] -> PPi [cytosol] + 2 H+ [cytosol] + AMP [cytosol] + Lauroyl-CoA [cytosol]. fatty-acid-CoA ligase (dodecanoate transport via vectoral Co-A coupling) (EC 6.2.1.3), no gene assigned.
- ATP [cytosol] + CoA [cytosol] + H+ [extracellular space] + Myristic acid [extracellular space] -> PPi [cytosol] + 2 H+ [cytosol] + AMP [cytosol] + Myristoyl-CoA [cytosol]. fatty-acid-CoA ligase (tetradecanoate transport via vectoral Co-A coupling) (EC 6.2.1.3), no gene assigned.
- ATP [cytosol] + CoA [cytosol] + H+ [extracellular space] + tetradecenoate [extracellular space] -> PPi [cytosol] + H+ [cytosol] + AMP [cytosol] + Tetradecenoyl-CoA [cytosol]. fatty-acid-CoA ligase (tetradecenoate transport via vectoral Co-A coupling) (EC 6.2.1.3), no gene assigned.
- ATP [cytosol] + CoA [cytosol] + H+ [extracellular space] + Palmitate [extracellular space] -> PPi [cytosol] + 2 H+ [cytosol] + AMP [cytosol] + Palmitoyl-CoA [cytosol]. fatty-acid-CoA ligase (hexadecanoate transport via vectoral Co-A coupling) (EC 6.2.1.3), no gene assigned.
- ATP [cytosol] + CoA [cytosol] + H+ [extracellular space] + hexadecenoate [extracellular space] -> PPi [cytosol] + H+ [cytosol] + AMP [cytosol] + Hexadecenoyl-CoA [cytosol]. fatty-acid-CoA ligase (hexadecenoate transport via vectoral Co-A coupling) (EC 6.2.1.3), no gene assigned.
- ATP [cytosol] + CoA [cytosol] + H+ [extracellular space] + ocdca [extracellular space] -> PPi [cytosol] + 2 H+ [cytosol] + AMP [cytosol] + strcoa [cytosol]. fatty-acid-CoA ligase (octadecanoate transport via vectoral Co-A coupling) (EC 6.2.1.3), no gene assigned.
- ATP [cytosol] + CoA [cytosol] + H+ [extracellular space] + octadecenoate [extracellular space] -> PPi [cytosol] + H+ [cytosol] + AMP [cytosol] + Octadecenoyl-CoA [cytosol]. fatty-acid-CoA ligase (octadecenoate transport via vectoral Co-A coupling) (EC 6.2.1.3), no gene assigned.
- ATP [cytosol] + CoA [cytosol] + H+ [extracellular space] + Hexanoate [extracellular space] -> PPi [cytosol] + 2 H+ [cytosol] + AMP [cytosol] + Hexanoyl-CoA [cytosol]. fatty-acid-CoA ligase (hexanoate transport via vectoral Co-A coupling) (EC 6.2.1.3), no gene assigned.
- ATP [cytosol] + CoA [cytosol] + H+ [extracellular space] + octanoate [extracellular space] -> PPi [cytosol] + 2 H+ [cytosol] + AMP [cytosol] + Octanoyl-CoA [cytosol]. fatty-acid-CoA ligase (octanoate transport via vectoral Co-A coupling) (EC 6.2.1.3), no gene assigned.
- ATP + CoA + octadecynoate -> PPi + AMP + Octadecynoyl-CoA in the cytosol. fatty-acid--CoA ligase (octadecynoate) (EC 6.2.1.3), no gene assigned.
- ATP + CoA + ocdca -> PPi + H+ + AMP + strcoa in the cytosol. acyl-coenzyme A ligase (EC 6.2.1.3), no gene assigned.
- ATP + CoA + ddca -> PPi + H+ + AMP + Lauroyl-CoA in the cytosol. acyl-coenzyme A ligase (EC 6.2.1.3), no gene assigned.
- ATP + CoA + Decanoate -> PPi + H+ + AMP + Decanoyl-CoA in the cytosol. fatty-acid--CoA ligase (decanoate), peroxisomal (EC 6.2.1.3), no gene assigned.
- H2O + NAD + octanal <-> 2 H+ + NADH + octanoate in the cytosol. 1-octanal dehydrogenase (NAD+) (EC 1.2.1.3, 1.1.1.70), encoded by NZ_CP036532_1_1265319_1264015 or NZ_CP036532_1_2038252_2039673 or NZ_CP036532_1_2249264_2247795 or NZ_CP036532_1_2904994_2906442 or NZ_CP036532_1_3110084_3108684 or NZ_CP036532_1_3247791_3246301 or NZ_CP036532_1_3283739_3282312 or NZ_CP036532_1_577735_579153 or NZ_CP036532_1_674118_675515.
- ATP + CoA + octanoate -> PPi + H+ + AMP + Octanoyl-CoA in the cytosol. octanoyl-CoA ligase (EC 6.2.1.3), no gene assigned.
- H2O + NAD + 1-Octanal <-> 2 H+ + NADH + octanoate in the cytosol. fatty aldehyde dehydrogenase (EC 1.2.1.3, 1.1.1.70), encoded by NZ_CP036532_1_1265319_1264015 or NZ_CP036532_1_2038252_2039673 or NZ_CP036532_1_2249264_2247795 or NZ_CP036532_1_2904994_2906442 or NZ_CP036532_1_3110084_3108684 or NZ_CP036532_1_3247791_3246301 or NZ_CP036532_1_3283739_3282312 or NZ_CP036532_1_577735_579153 or NZ_CP036532_1_674118_675515.
- ATP + CoA + Fatty acid (Iso-C16:1) <-> PPi + H+ + AMP + Iso-C16:1 CoA in the cytosol. fatty-acid--CoA ligase (Iso-C16:1) (EC 6.2.1.3), no gene assigned.
- ATP + CoA + Fatty acid (Anteiso-C17:1) <-> PPi + H+ + AMP + Anteiso-C17:1 CoA in the cytosol. fatty-acid--CoA ligase (anteiso-C17:1) (EC 6.2.1.3), no gene assigned.
- ATP + CoA + Fatty acid (Iso-C17:1) <-> PPi + H+ + AMP + Iso-C17:1 CoA in the cytosol. fatty-acid--CoA ligase (Iso-C17:1) (EC 6.2.1.3), no gene assigned.
- ATP + CoA + fa1 -> PPi + AMP + Iso-C14:0 CoA in the cytosol. fatty-acid--CoA ligase (Iso-C14:0) (EC 6.2.1.3), no gene assigned.
- ATP + CoA + fa4 -> PPi + AMP + Anteiso-C15:0 CoA in the cytosol. fatty-acid--CoA ligase (anteiso-C15:0) (EC 6.2.1.3), no gene assigned.
- ATP + CoA + fa3 -> PPi + AMP + Iso-C15:0 CoA in the cytosol. fatty-acid--CoA ligase (Iso-C15:0) (EC 6.2.1.3), no gene assigned.
- ATP + CoA + fa6 -> PPi + AMP + Iso-C16:0 CoA in the cytosol. fatty-acid--CoA ligase (Iso-C16:0) (EC 6.2.1.3), no gene assigned.
- ATP + CoA + fa11 -> PPi + AMP + Iso-C17:0 CoA in the cytosol. fatty-acid--CoA ligase (Iso-C17:0) (EC 6.2.1.3), no gene assigned.
- ATP + CoA + Oleate -> PPi + H+ + AMP + cis-octadec-9-enoyl-coa in the cytosol. acyl coa transferase (c18:1(c9)) (EC 6.2.1.3), no gene assigned.
- H2O + NAD + 3-Butyn-1-al <-> 2 H+ + NADH + 3-Butynoate in the cytosol. 3-Butyn-1-al:NAD+ oxidoreductase (EC 1.2.1.3, 1.1.1.70), encoded by NZ_CP036532_1_1265319_1264015 or NZ_CP036532_1_2038252_2039673 or NZ_CP036532_1_2249264_2247795 or NZ_CP036532_1_2904994_2906442 or NZ_CP036532_1_3110084_3108684 or NZ_CP036532_1_3247791_3246301 or NZ_CP036532_1_3283739_3282312 or NZ_CP036532_1_577735_579153 or NZ_CP036532_1_674118_675515.